Lipoprotein biosynthesis (signal peptide cleavage) in Thermoactinomyces intermedius

Class: Protein modification. Proteins placed by automatic annotation (unreviewed entries).

Other members. Genes: lspA (I8U20_02710, A0A8I1A4B1)
